Glycolysis in Streptomyces xiamenensis 318
Subsystem of EMBL GEMs Streptomyces xiamenensis 318, a genome-scale metabolic model of Streptomyces xiamenensis 318. It holds 3 reactions and 2 genes.
The model file names no subsystems; reactions are grouped by the subsystem or pathway that their identifiers have in BiGG, VMH, KEGG or MetaCyc, so a group may be only a fragment of its pathway.

- ATP + 2 H+ + 2-Dehydro-D-gluconate -> ADP + 6-Phospho-2-dehydro-D-gluconate in the cytosol. Dehydrogluconokinase (EC 2.7.1.13), encoded by SXIM_RS26430.
- NADPH + 6-Phospho-2-dehydro-D-gluconate <-> 6-Phospho-D-gluconate + 2 H+ + NADP+ in the cytosol. Phosphogluconate 2 dehydrogenase (EC 1.1.1.43), encoded by SXIM_RS21410.
- FAD [cytosol] + D-Gluconate [periplasm] <-> FADH2 [cytosol] + 2-Dehydro-D-gluconate [periplasm]. GADktpp (EC 1.1.99.3), no gene assigned.